Organism: Lucilia cuprina. Proteins placed by automatic annotation (unreviewed entries).

Sub-pathway: (N(omega)-L-arginino)succinate from L-aspartate and L-citrulline
Step 1 of 1: argininosuccinate synthase (EC 6.3.4.5). Genes: FF38_12179 (A0A0L0BSH4)
  L-citrulline + L-aspartate + ATP = 2-(N(omega)-L-arginino)succinate + AMP + diphosphate + H(+) [RHEA:10932]

Pathway: urea cycle (nitrogen metabolism) in Lucilia cuprina.
